Pathway: Acarbose and validamycin biosynthesis - Paracoccus contaminans
KEGG pathway pcon00525
Organism: Paracoccus contaminans (Prokaryotes > Bacteria > Alphaproteobacteria > Paracoccus)
The steps and any description are KEGG's general ones. This genome's genes are matched to them by orthology.
Class: Metabolism > Biosynthesis of other secondary metabolites

## Reactions
* D-Glucose 1-phosphate => dTDP-glucose. dTTP + D-Glucose 1-phosphate <=> Diphosphate + dTDP-glucose (R02328, EC 2.7.7.24). Catalysed by glucose-1-phosphate thymidylyltransferase: B0A89_03590.
* dTDP-glucose => dTDP-4-oxo-6-deoxy-D-glucose. dTDP-glucose <=> dTDP-4-oxo-6-deoxy-D-glucose + H2O (R06513, EC 4.2.1.46). Catalysed by dTDP-glucose 4,6-dehydratase: B0A89_03600.

## Compounds on the reference map, across all species
D-Glucose 1-phosphate; dTDP-glucose; dTDP-4-amino-4,6-dideoxy-D-glucose; Acarbose; dTDP-4-oxo-6-deoxy-D-glucose; Validamycin A; 2-epi-5-epi-Valiolone; 2-epi-5-epi-Valiolone 7-phosphate; 5-epi-Valiolone 7-phosphate; 5-epi-Valiolone; 2-Keto-5-epi-valiolone; Valienone; Valienone 7-phosphate; Salbostatin; Cetoniacytone A; Validoxylamine A; alpha-D-Sedoheptulopyranose 7-phosphate; Acarbose 7IV-phosphate; 5-epi-Valiolol 7-phosphate; 1-epi-Valienol 7-phosphate; 1,7-Diphospho-1-epi-valienol; NDP-1-epi-valienol 7-phosphate; dTDP-acarviose-7-phosphate; 1-epi-Valienol 1-phosphate; NDP-1-epi-valienol; Salbostatin 6'-phosphate; Validamine 7-phosphate; Validone 7-phosphate; Validoxylamine A 7'-phosphate; 2-Amino-5-epi-valiolone; 2-Aminovalienone; Cetoniacytone B; Validamycin B; Valienol 1-phosphate; GDP-valienol; Valienol 7-phosphate

## Related pathways
* Pentose phosphate pathway; Amino sugar and nucleotide sugar metabolism
